Organism: Oceanicoccus sagamiensis NBRC 107125, genome GCF_002117105.1 (Gammaproteobacteria); 8 of 9 orthologous groups of one pathway present.

- SecA, Preprotein translocase subunit SecA (COG0653): BST96_RS11685 (WP_085758882.1, 906 aa), BST96_RS16130 (WP_206045355.1, 661 aa)
- SecB, Preprotein translocase subunit SecB (COG1952): BST96_RS05365 (WP_085757714.1, 157 aa)
- SecE, Preprotein translocase subunit SecE (COG0690): BST96_RS10100 (WP_085758583.1, 122 aa)
- SecG, Protein translocase subunit SecG (COG1314): BST96_RS02110 (WP_085757100.1, 137 aa)
- SecY, Preprotein translocase subunit SecY (COG0201): BST96_RS10290 (WP_240554779.1, 424 aa)
- Srp, Signal recognition particle GTPase Srp/Ffh (COG0541): BST96_RS15455 (WP_085759567.1, 457 aa)
- FtsY, Signal recognition particle GTPase FtsY (COG0552): BST96_RS08640 (WP_085758315.1, 363 aa)
- YidC, Membrane protein insertase Oxa1/YidC/SpoIIIJ (COG0706): BST96_RS06900 (WP_169713940.1, 386 aa), BST96_RS07595 (WP_085758123.1, 566 aa)
Not found in this genome: Oxa1 (COG1422)

Pathway or system: Sec pathway.
